MapMan bin: RNA processing > RNA surveillance > exosome complex > associated co-factor activities > regulatory cofactor (RST1)
Species: Salvia bowleyana
Database: MapMan bin assignment (PLAZA 5.0)
Identifier: 16.4.1.2.7
Parent bin: RNA processing > RNA surveillance > exosome complex > associated co-factor activities

Genes assigned to this bin (1):
- SalBow6G2090
